Organism: Marchantia polymorpha
Source: MapMan bin assignment (PLAZA 5.0)

Genes assigned to this bin (1):
- Mapoly0083s0003

MapMan bin: Photosynthesis > photophosphorylation > photosystem I > LHC-I complex > component LHCa2
Identifier: 1.1.4.1.2
Parent bin: Photosynthesis > photophosphorylation > photosystem I > LHC-I complex
